MapMan bin: Chromatin organisation > nucleosome remodeling > ISWI chromatin remodeling complexes > shared ATPase component (CHR11/CHR17)
Species: Zostera marina
Database: MapMan bin assignment (PLAZA 5.0)
Identifier: 12.4.2.1
Parent bin: Chromatin organisation > nucleosome remodeling > ISWI chromatin remodeling complexes

Genes assigned to this bin (1):
- Zosma02g25490
